Clusters of the STRING functional association network
Organism: Macaca mulatta

Mostly uncharacterized, incl. N-glycan processing to lysosome, and Domain in the Doublecortin (DCX) gene product: FOXP2, WDR64, ENTPD5, GNPTAB, CEP57, CNTNAP2, MAP9, KIAA0319, NFXL1, DCDC2, CFAP36, RERE, DCDC2B, CMIP, SAMD11, ATP2C2, DNAAF4, HMGXB4, VWA1, GNPTG, NAGPA, CA7, CCDC30, ENSMMUP00000078057
Mostly uncharacterized, incl. N-glycan processing to lysosome, and Atrophin-like: FOXP2, WDR64, GNPTAB, CEP57, CNTNAP2, KIAA0319, NFXL1, DCDC2, RERE, CMIP, ATP2C2, DNAAF4, HMGXB4, GNPTG, NAGPA, CA7, CCDC30, ENSMMUP00000078057
Mixed, incl. Repressor of transcription, and Superior temporal gyrus development: FOXP2, CEP57, CNTNAP2, KIAA0319, NFXL1, DCDC2, CMIP, ATP2C2, DNAAF4, ENSMMUP00000078057
Mixed, incl. Repressor of transcription, and P-type manganese transporter activity: KIAA0319, NFXL1, DCDC2, CMIP, ATP2C2
Mixed, incl. Atrophin-like, and Phosphopantothenate--cysteine ligase activity: WDR64, RERE, HMGXB4, CA7, CCDC30
Mixed, incl. BART domain, and Protein FAM161A/B: ENTPD5, MAP9, CFAP36, DCDC2B, SAMD11, VWA1
Mostly uncharacterized, incl. Somite rostral/caudal axis specification, and RIG-I binding: FRMD4B, CARF, RNF135, EVI2B, CRLF3, FAM111A, ARHGAP31, HES7, TMEM260, RIPPLY1, EVI2A, SLC25A45, ALKBH8, MESP2, COPRS, IRAK3, CNTNAP4, TEFM, PLEKHA5, CPT2, TBX6, ADAP2
Mixed, incl. Somite rostral/caudal axis specification, and Methyltransferase domain: FRMD4B, CARF, FAM111A, ARHGAP31, HES7, TMEM260, RIPPLY1, SLC25A45, ALKBH8, MESP2, IRAK3, CNTNAP4, PLEKHA5, CPT2, TBX6
Mixed, incl. Methyltransferase domain, and FRMD4A/B, FERM domain C-lobe: FRMD4B, CARF, FAM111A, ARHGAP31, TMEM260, ALKBH8, CNTNAP4, PLEKHA5
Mixed, incl. Regulation of neutrophil differentiation, and DNA polymerase processivity factor activity: EVI2B, CRLF3, EVI2A, COPRS, TEFM
Mixed, incl. Cobalamin (Cbl, vitamin B12) transport and metabolism, and Piccolo Zn-finger: SLAIN1, SAMD13, PTCHD1, SETD3, MMAA, LMBRD1, MMADHC, LRP1B, MACROD2, C18H18orf25, GTDC1, FHIT, TCN1, BSN, CDCP2, MMACHC, CUBN, CD320, PCLO, MARF1, IFFO1, MTRR, KLF12, HEATR3, FAM135B, C2H3orf38, ENPP4, NIT1, MMAB, NXPH2, MINDY2, RAPGEF4, TMEM97, AMN, LOC719970, TCN2, CBLIF, MINDY1, ABCD4
Cobalamin metabolic process, and Cobalamin binding: SETD3, MMAA, LMBRD1, MMADHC, TCN1, CDCP2, MMACHC, CUBN, CD320, MTRR, MMAB, AMN, TCN2, CBLIF, MINDY1, ABCD4
Cobalamin (Cbl) metabolism: MMAA, MMADHC, MMACHC, MTRR, MMAB
Sin3 complex: SAP30, ARID4A, ARID4B, ING2, SIN3A, HDAC1, SAP30L, BRMS1L, ING1, BRMS1, SUDS3, SAP130, PHF12, CIR1, SIN3B, NCOR2, HDAC2, SINHCAF
Cobalamin transport: TCN1, CDCP2, CUBN, AMN, CBLIF
Sin3 complex: ARID4A, ARID4B, ING2, BRMS1L, BRMS1, SUDS3, SAP130, PHF12, SIN3B, SINHCAF
Mixed, incl. Piccolo Zn-finger, and bis(5-adenosyl)-triphosphatase activity: SAMD13, PTCHD1, LRP1B, MACROD2, GTDC1, FHIT, BSN, PCLO, MARF1, IFFO1, KLF12, HEATR3, FAM135B, C2H3orf38, ENPP4, NIT1, NXPH2, RAPGEF4, TMEM97
Mixed, incl. Piccolo Zn-finger, and Lipase-like: SAMD13, PTCHD1, LRP1B, MACROD2, BSN, PCLO, MARF1, IFFO1, KLF12, FAM135B, NXPH2, RAPGEF4, TMEM97
Mixed, incl. Lipase-like, and OST-HTH/LOTUS domain: LRP1B, MACROD2, MARF1, FAM135B, NXPH2
Piccolo Zn-finger, and Inhibitory chemical synaptic transmission: PTCHD1, BSN, PCLO, IFFO1, RAPGEF4
Sds3-like, and Autosome: ARID4A, BRMS1, SUDS3, PHF12, SIN3B
Mixed, incl. bis(5-adenosyl)-triphosphatase activity, and Nit1/2, carbon-nitrogen hydrolase domain: GTDC1, FHIT, HEATR3, C2H3orf38, ENPP4, NIT1
Mixed, incl. Leukotriene receptors, and Protein FAM228: MAPK15, TTC22, GSKIP, ALOX5AP, KCTD18, FAM228A, LTB4R2, LTC4S, LTB4R-2, CLIC3, MINDY4, GPR17, SPATS2, ALOXE3, FAM228B, LTA4H, CIDEB, PRND, COTL1, LTB4R, ABCG4, RUSC2
Mixed, incl. Leukotriene receptors, and Leukotriene biosynthesis: MAPK15, ALOX5AP, LTB4R2, LTC4S, LTB4R-2, CLIC3, GPR17, ALOXE3, LTA4H, CIDEB, PRND, COTL1, LTB4R, ABCG4, RUSC2
Leukotriene B4 receptor, and Leukotriene biosynthesis: ALOX5AP, LTB4R2, LTC4S, ALOXE3, LTA4H, LTB4R
Mixed, incl. Regulation of COPII vesicle coating, and ABC-type sterol transporter activity: MAPK15, LTB4R-2, CLIC3, CIDEB, PRND, ABCG4, RUSC2
Mixed, incl. SPATS2-like, and Protein FAM228: TTC22, KCTD18, MINDY4, SPATS2, FAM228B
Mostly uncharacterized, incl. Mitochondrial pyruvate carrier, and Urea transporter: APOL2, SLC14A2, TM6SF2, TMC4, PHF20L1, MPC2, MBOAT7, LMAN2L, MPC1, ITLN2, HBP1, PTCHD3, ZNF418, TMEM211, TSPAN13, MPC1L, NMT1, KLHL12, ZNF33B, HSD17B13, PPP2R5C, NAT8, ANKMY2, USP25, CCDC115, ZNF92, LOC709451
Mostly uncharacterized, incl. Urea transporter, and PHD finger protein 20-like: APOL2, SLC14A2, PHF20L1, LMAN2L, ITLN2, HBP1, PTCHD3, ZNF418, TMEM211, TSPAN13, NMT1, ZNF33B, PPP2R5C, NAT8, ANKMY2, USP25, CCDC115, ZNF92, LOC709451
Mostly uncharacterized, incl. Urea transporter, and Domain in Ataxins and HMG containing proteins: APOL2, SLC14A2, HBP1, ZNF418, TMEM211, ZNF33B, PPP2R5C, NAT8, CCDC115, ZNF92, LOC709451
Mixed, incl. Lipoma HMGIC fusion partner-like protein, and Protein phosphatase 2A, regulatory B subunit, B56: ZNF418, TMEM211, ZNF33B, PPP2R5C, CCDC115
Mixed, incl. PHD finger protein 20-like, and Glycylpeptide N-tetradecanoyltransferase: PHF20L1, LMAN2L, TSPAN13, NMT1, USP25
Mixed, incl. Transmembrane 6 superfamily member 1/2, and Phosphatidylinositol acyl-chain remodeling: TM6SF2, TMC4, MBOAT7, KLHL12, HSD17B13
Mixed, incl. E3 ubiquitin ligase RBR family, and PA domain: RNF183, CLEC16A, RPRD2, RNF121, WDR44, ZNRF4, RNF175, RNF170, RNF34, OPTC, R3HDML, RNF223, RNF144A, SLC9A3R2, WSB2, RNF145, MYO1F, RFFL, RNF130, RNF152, CHMP3, RNF19A, RNF149, RNFT1, RNF144B, HELZ, JPH3, RNFT2, CLINT1, CGRRF1, RNF186, RNF19B, TMEM129, RNF182
Mostly uncharacterized, incl. E3 ubiquitin ligase RBR family, and RING finger protein RNF121/RNF175: RNF183, CLEC16A, RNF121, WDR44, ZNRF4, RNF175, RNF170, RNF34, RNF223, RNF144A, RNF145, RFFL, RNF130, RNF152, CHMP3, RNF149, RNFT1, RNF144B, JPH3, RNFT2, CLINT1, CGRRF1, RNF186, RNF19B, TMEM129, RNF182
Mixed, incl. E3 ubiquitin ligase RBR family, and RING finger protein RNF121/RNF175: RNF183, RNF121, ZNRF4, RNF175, RNF170, RNF223, RNF144A, RNF130, RNF152, CHMP3, RNFT1, RNF144B, RNFT2, CGRRF1, RNF186, RNF19B, TMEM129, RNF182
Mixed, incl. E3 ubiquitin ligase RBR family, and RING finger and transmembrane domain-containing protein 1/2: RNF183, RNF223, RNF144A, RNF144B, RNFT2, TMEM129
Mixed, incl. RING finger protein RNF121/RNF175, and RING finger and transmembrane domain-containing protein 1/2: RNF121, RNF170, RNF130, CHMP3, RNFT1, CGRRF1
Mixed, incl. Negative regulation of cysteine-type endopeptidase activity involved in execution phase of apoptosis, and Junctophilin: CLEC16A, WDR44, RNF34, RFFL, RNF149, JPH3
Mad3/Bub1 homology region 1, and Mitotic spindle assembly checkpoint MAD1-MAD2 complex: BUB3, BUB1B, BUB1, MAD1L1, MAD2L1
